Organism: Aspergillus bombycis. Proteins placed by automatic annotation (unreviewed entries).

Member: tRNA carboxymethyluridine synthase (EC 2.3.1.311). Genes: ABOM_011196 (A0A1F7ZKQ8)
  uridine(34) in tRNA + acetyl-CoA + S-adenosyl-L-methionine + H2O = 5-(carboxymethyl)uridine(34) in tRNA + 5'-deoxyadenosine + L-methionine + CoA + 2 H(+) [RHEA:61020]
Other members. Genes: ABOM_011385 (A0A1F7ZKA5), URM1 (ABOM_008762, A0A1F7ZQ77), NCS2 (ABOM_008925, A0A1F7ZR04), ABOM_008763 (A0A1F7ZR86), ABOM_008613 (A0A1F7ZRQ9), ABOM_004757 (A0A1F8A3P4), NCS6 (ABOM_002248, A0A1F8ABT6), ABOM_001180 (A0A1F8AF50)

Pathway: 5-methoxycarbonylmethyl-2-thiouridine-tRNA biosynthesis (trna modification) in Aspergillus bombycis.
